Organism: Homo sapiens
Evidence: text mining, prediction, high-throughput screens or automatic expansion of pathway diagrams; not curated as such by hand

Text-mined or predicted regulation:
CDK2 (Cyclin-dependent kinase 2) acts on [this gene product] [NetworKIN; PMID 17570479]
MAPK8 (Mitogen-activated protein kinase 8) acts on [this gene product] [NetworKIN; PMID 17570479]
MXD1 (Max dimerization protein 1) induces transcription of [this gene product] [ExTRI; PMID 12876282, 19526459]
AR (Androgen receptor) regulates transcription of [this gene product] [HTRIdb, ReMap, DoRothEA confidence D; PMID 20610535]
CEBPG (CCAAT/enhancer-binding protein gamma) induces transcription of [this gene product] [ExTRI; PMID 21345218]
HIF1A (Hypoxia-inducible factor 1-alpha) induces transcription of [this gene product] [ExTRI, ReMap, DoRothEA confidence D; PMID 23459071]
Transcription factors without a cited paper, each regulates transcription of [this gene product]: AHR, ARID3A, ARNT, ASCL1, ATF1, ATF7, BATF, BCL6, BHLHE22, BHLHE40, BMAL1, CEBPD, CLOCK, CREB1, CREB3, CREM, CTCFL, CUX1, ELF1, ERG, ESRRA, ETV1, FLI1, FOSL1, FOSL2, FOXA2, FOXO1, FOXP2, GABPA, GATA1, GFI1B, GRHL2, HMGN3, HNF4G, HSF1, IRF9, JUN, JUNB, JUND, KDM5B, KLF1, KLF13, KLF4, KLF5, KLF9, KMT2A, MAF, MAX, MAZ, MBD1, MEIS2, MNT, MXI1, MYB, MYC, MYNN, MYOD1, NCOA1, NCOA2, NCOA3, NEUROD1, NFE2, NFE2L2, NFIC, NFYA, NME2, NR2F2, NR2F6, NR3C1, NR4A1, NRF1, PAX8, PBX2, PBX3, PGR, PKNOX1, POU4F2, POU5F1, PROX1, RARA, RBPJ, RELA, REST, RUNX2, RUNX3, SATB1, SETDB1, SIX2, SMAD1, SMAD3, SNAI2, SOX6, SREBF2, SRF, STAT5A, STAT5B, TAL1, TBX21, TCF7, TEAD4, TERF1, TFAP2A, TFAP4, THAP1, TP63, TP73, TWIST1, USF1, XBP1, YY1, ZBTB7A, ZEB2, ZHX2, ZKSCAN1, ZNF143, ZNF175, ZNF207, ZNF384, ZNF589, ZNF592, ZNF644, ZNF750 [ReMap, DoRothEA confidence D]; BCL11A, E2F6, EBF1, POU2F2, SP1, SPI1, TCF12 [ENCODE-distal, ReMap, DoRothEA confidence D]; BRCA1 [ENCODE-proximal]; CHD2, EP300, IRF4, MEF2A, MEF2C, ZEB1 [ENCODE-distal]; CTCF, ESR1, ETS1, FOXA1, FOXP1, GATA2, HNF4A, MITF, PRDM14, STAT1, TFAP2C, ZNF263 [PAZAR, ReMap, DoRothEA confidence B]; E2F1, E2F4, FOS, GATA3, SOX2 [PAZAR, DoRothEA confidence D]; EGR1 [ENCODE-distal, PAZAR, ReMap, DoRothEA confidence B]; IKZF1, NR2F1 [HOCOMOCO, ReMap, DoRothEA confidence C]; LYL1, RXRA [ARACNe-GTEx, ReMap, DoRothEA confidence C]; PAX5 [ENCODE-distal, JASPAR, ReMap, DoRothEA confidence C]; TCF3 [ARACNe-GTEx, JASPAR, ReMap, DoRothEA confidence B]; ZBED1 [JASPAR, ReMap, DoRothEA confidence C]; ZBTB33 [ENCODE-proximal, HOCOMOCO, JASPAR, ReMap, DoRothEA confidence C]
Phosphorylation at Ser428 by CDK2 [KEA; PMID 17570479]; MAPK8 [KEA; PMID 17570479]
Phosphorylation at Thr644 by TTK [REACH, RLIMS-P, Sparser; PMID 28072388]

Target: MAD1L1
Identifier: Q9Y6D9
Protein name: Mitotic spindle assembly checkpoint protein MAD1